One subsystem of AGORA2 Cohnella laeviribosi DSM 21336, a genome-scale metabolic model of Cohnella laeviribosi DSM 21336, version 2.01: 6 reactions and 13 genes.

reaction | equation | compartment | EC | gene rule | PMID
Sulfite reductase (ferredoxin) | 3 Oxidized ferredoxin + 3 H2O + Hydrogen sulfide <=> 3 Reduced ferredoxin + 2 H+ + Sulfite | cytosol | 1.8.7.1 | F560_RS0108370 | -
sulfite reductase (NADPH2) | 3 H2O + Hydrogen sulfide + 3 NADP+ <=> 5 H+ + 3 NADPH + Sulfite | cytosol | 1.8.2.2 | unknown gene and F560_RS22535 | -
Taurine dioxygenase | 2-Oxoglutarate + O2 + Taurine => Aminoacetaldehyde + CO2 + H+ + Sulfite + Succinate | cytosol | 1.14.11.17 | F560_RS0108880 | -
FMN-dependent monooxygenase taurine | Reduced FMN + O2 + Taurine => Aminoacetaldehyde + FMN + H2O + H+ + Sulfite | cytosol | - | F560_RS0119640 or F560_RS0110435 or F560_RS0119480 | -
AMP,sulfite:thioredoxin-disulfide oxidoreductase(adenosine-5-phosphosulfate-forming) | H2O + Phosphoadenosine phosphosulfate + Reduced thioredoxin => AMP + 2 H+ + phosphate + Sulfite + Oxidized thioredoxin | cytosol | 1.8.4.10 | F560_RS0114095 and F560_RS0114095 | -
Thioredoxin reductase (EC 1.8.1.9) | H+ + NADPH + Oxidized thioredoxin <=> NADP+ + Reduced thioredoxin | cytosol | 1.8.1.9 | F560_RS0101450 or F560_RS0107460 or F560_RS0116340 or F560_RS0106405 or F560_RS0113540 or F560_RS0109770 | -

Genes: F560_RS0108370, F560_RS0114095, F560_RS22535, F560_RS0108880, F560_RS0119640, F560_RS0110435, F560_RS0119480, F560_RS0101450, F560_RS0107460, F560_RS0116340, F560_RS0106405, F560_RS0113540, F560_RS0109770

Subsystem: Sulfur metabolism